L-methionine biosynthesis via de novo pathway in Saprolegnia diclina VS20

Class: Amino-acid biosynthesis. Proteins placed by automatic annotation (unreviewed entries).

Sub-pathway: L-homoserine from L-aspartate
Step 1 of 3: aspartate kinase (EC 2.7.2.4). Genes: SDRG_16438 (T0PXE0), SDRG_13659 (T0R8Y8), SDRG_09834 (T0RJV1)
  L-aspartate + ATP = 4-phospho-L-aspartate + ADP [RHEA:23776]
Step 2 of 3: aspartate-semialdehyde dehydrogenase (EC 1.2.1.11). Genes: SDRG_05145 (T0QS76)
  L-aspartate 4-semialdehyde + phosphate + NADP(+) = 4-phospho-L-aspartate + NADPH + H(+) [RHEA:24284]
Step 3 of 3: homoserine dehydrogenase (EC 1.1.1.3). Genes: SDRG_00310 (T0R6N5)
  L-homoserine + NADP(+) = L-aspartate 4-semialdehyde + NADPH + H(+) [RHEA:15761]

Sub-pathway: L-methionine from L-homocysteine (MetH route)
Step 1 of 1: methionine synthase (EC 2.1.1.13). Genes: SDRG_05633 (T0QS17)
  (6S)-5-methyl-5,6,7,8-tetrahydrofolate + L-homocysteine = (6S)-5,6,7,8-tetrahydrofolate + L-methionine [RHEA:11172]

Not placed at a step:
Other members. Genes: SDRG_04315 (T0QKQ1), SDRG_06367 (T0S0L9)
